AGORA2 Haemophilus parahaemolyticus HK385: Glutamate metabolism
Organism: Haemophilus parahaemolyticus HK385
4 reactions and 4 genes.
Reactions are grouped by the subsystem they have in other AGORA2 strains.

reaction | equation | compartment | EC | gene rule | PMID
GLUR: glutamate racemase | D-Glutamate <-> L-glutamate | cytoplasm | 5.1.1.3 | HMPREF1050_RS04725 | -
GLNS: Glutamine Synthetase | ATP + L-glutamate + Ammonium -> ADP + L-glutamine + H+ + phosphate | cytoplasm | 6.3.1.2 | HMPREF1050_RS03445 | -
GLUOX: L-Glutamate:NADP+ oxidoreductase (transaminating) | 2 L-glutamate + NADP+ <-> 2-Oxoglutarate + L-glutamine + H+ + NADPH | cytoplasm | 1.4.1.13 | unknown gene and HMPREF1050_RS08210 | -
GLUDy: glutamate dehydrogenase (NADP) | L-glutamate + H2O + NADP+ <-> 2-Oxoglutarate + H+ + NADPH + Ammonium | cytoplasm | 1.4.1.4 | HMPREF1050_RS09455 | -

Genes: HMPREF1050_RS03445, HMPREF1050_RS09455, HMPREF1050_RS08210, HMPREF1050_RS04725